AGORA2 Brachyspira aalborgi PC4580III: Methionine and cysteine metabolism
Organism: Brachyspira aalborgi PC4580III
14 reactions and 10 genes.

1. Methyltransferase (5MTHCYST), EC 2.1.1.-
   5 Methyltetrahydropteroyltri L glutamate + S-Adenosyl-L-homocysteine + proton ⇌ S-Adenosyl-L-methionine + Tetrahydropteroyltri L glutamate  (cytosol)
   Genes: Brachyspira_aalborgi_PC4580III__.RAST.CDS.1081

2. S-adenosylhomocysteine nucleosidase reversible (AHCYSNS_r), EC 3.2.2.9
   S-Adenosyl-L-homocysteine + Water ⇌ Adenine + S-Ribosyl-L-homocysteine  (cytosol)
   Genes: Brachyspira_aalborgi_PC4580III__.RAST.CDS.311 and Brachyspira_aalborgi_PC4580III__.RAST.CDS.311

3. ribosylhomocysteinase (RHC), EC 4.4.1.21
   Water + S-Ribosyl-L-homocysteine → L-homocysteine + D-ribose  (cytosol)

4. O-Acetyl-L-homoserine acetate-lyase (AHSERL3), EC 2.5.1.49
   O-Acetyl-L-homoserine + Reduced thioredoxin + thiosulfate(2-) ⇌ Acetate + proton + L-homocysteine + Sulfite + Oxidized thioredoxin  (cytosol)
   Genes: Brachyspira_aalborgi_PC4580III__.RAST.CDS.1575

5. cysteine synthase (Thiosulfate) (CYSS3r), EC 2.5.1.47
   O-Acetyl-L-serine + Reduced thioredoxin + thiosulfate(2-) ⇌ Acetate + L-cysteine + proton + Sulfite + Oxidized thioredoxin  (cytosol)
   Genes: Brachyspira_aalborgi_PC4580III__.RAST.CDS.1634

6. L-methionine-S-oxide reductase, reversible (METSOXR1r), EC 1.8.4.13, 1.8.4.14
   L-Methionine Sulfoxide + Reduced thioredoxin ⇌ Water + L-methionine + Oxidized thioredoxin  (cytosol)
   Genes: Brachyspira_aalborgi_PC4580III__.RAST.CDS.1636

7. Methionine Adenosyltransferase (METAT), EC 2.5.1.6
   ATP + Water + L-methionine → S-Adenosyl-L-methionine + hydrogenphosphate + Diphosphate  (cytosol)
   Genes: Brachyspira_aalborgi_PC4580III__.RAST.CDS.1794

8. 5-MethyltetrahydrofolateL-homocysteine S-methyltransferase (METSr), EC 2.1.1.13
   5-Methyltetrahydrofolate + L-homocysteine ⇌ proton + L-methionine + 5,6,7,8-Tetrahydrofolate  (cytosol)
   Genes: Brachyspira_aalborgi_PC4580III__.RAST.CDS.964 or Brachyspira_aalborgi_PC4580III__.RAST.CDS.963

9. 5 methyltetrahydropteroyltriglutamate homocysteine S methyltransferase (MTHPTGHM), EC 2.1.1.14
   5 Methyltetrahydropteroyltri L glutamate + L-homocysteine → L-methionine + Tetrahydropteroyltri L glutamate  (cytosol)
   Genes: Brachyspira_aalborgi_PC4580III__.RAST.CDS.1081

10. homoserine O-trans-acetylase (HSERTA), EC 2.3.1.31
   Acetyl-CoA + L-homoserine ⇌ O-Acetyl-L-homoserine + Coenzyme A  (cytosol)
   Genes: Brachyspira_aalborgi_PC4580III__.RAST.CDS.1765

11. O-acetylhomoserine (thiol)-lyase (AHSERL2), EC 2.5.1.49
   O-Acetyl-L-homoserine + Hydrogen sulfide → Acetate + proton + L-homocysteine  (cytosol)
   Genes: Brachyspira_aalborgi_PC4580III__.RAST.CDS.1575

12. Serine acetyltransferase (EC 2.3.1.30) (SERATi)
   Acetyl-CoA + L-serine → O-Acetyl-L-serine + Coenzyme A  (cytosol)
   Genes: Brachyspira_aalborgi_PC4580III__.RAST.CDS.1635

13. cysteine synthase (CYSS), EC 2.5.1.47
   O-Acetyl-L-serine + Hydrogen sulfide → Acetate + L-cysteine + proton  (cytosol)
   Genes: Brachyspira_aalborgi_PC4580III__.RAST.CDS.1634

14. O-succinylhomoserine lyase (H2S), irreversible (SHSL2), EC 4.2.99.9
   Hydrogen sulfide + O-Succinyl-L-homoserine → proton + L-homocysteine + Succinate  (cytosol)
   Genes: Brachyspira_aalborgi_PC4580III__.RAST.CDS.1575

Genes: Brachyspira_aalborgi_PC4580III__.RAST.CDS.1081, Brachyspira_aalborgi_PC4580III__.RAST.CDS.311, Brachyspira_aalborgi_PC4580III__.RAST.CDS.1575, Brachyspira_aalborgi_PC4580III__.RAST.CDS.1634, Brachyspira_aalborgi_PC4580III__.RAST.CDS.1765, Brachyspira_aalborgi_PC4580III__.RAST.CDS.1794, Brachyspira_aalborgi_PC4580III__.RAST.CDS.1636, Brachyspira_aalborgi_PC4580III__.RAST.CDS.964, Brachyspira_aalborgi_PC4580III__.RAST.CDS.963, Brachyspira_aalborgi_PC4580III__.RAST.CDS.1635